Tetrahydrofolate interconversion in Mycolicibacterium arabiense

Class: One-carbon metabolism. Proteins placed by automatic annotation (unreviewed entries).

Member: glycine hydroxymethyltransferase (EC 2.1.2.1). Genes: glyA (MARA_54190, A0A7I7S6D1)
  (6R)-5,10-methylene-5,6,7,8-tetrahydrofolate + glycine + H2O = (6S)-5,6,7,8-tetrahydrofolate + L-serine [RHEA:15481]
Member: methylenetetrahydrofolate dehydrogenase (NADP(+)) (EC 1.5.1.5); methenyltetrahydrofolate cyclohydrolase (EC 3.5.4.9). Genes: folD (MARA_26160, A0A7I7RWY4)
  (6R)-5,10-methylene-5,6,7,8-tetrahydrofolate + NADP(+) = (6R)-5,10-methenyltetrahydrofolate + NADPH [RHEA:22812]
  (6R)-5,10-methenyltetrahydrofolate + H2O = (6R)-10-formyltetrahydrofolate + H(+) [RHEA:23700]
Other members. Genes: MARA_42310 (A0A7I7S241)
